Cell cycle organisation > DNA replication > endoreduplication
Populus trichocarpa, MapMan bin assignment (PLAZA 5.0)

Identifier: 13.2.6
Parent bin: Cell cycle organisation > DNA replication
Child terms with annotated genes: Cell cycle organisation > DNA replication > endoreduplication > somatic DNA topoisomerase VI complex (3)

Cell cycle organisation > DNA replication > endoreduplication > somatic DNA topoisomerase VI complex (3):
- LOC127905046 (DNA topoisomerase 6 subunit B-like)
- LOC18100243 (DNA topoisomerase 6 subunit A)
- LOC18097264 (DNA topoisomerase 6 subunit B)
